DNA damage response > DNA damage sensing and signalling > DNA damage checkpoint activation > 9-1-1 DNA damage sensor complex > component RAD1-LIKE
Eucalyptus grandis, MapMan bin assignment (PLAZA 5.0)

Identifier: 14.1.3.2.2
Parent bin: DNA damage response > DNA damage sensing and signalling > DNA damage checkpoint activation > 9-1-1 DNA damage sensor complex

Genes assigned to this bin (1):
- LOC104442036 (uncharacterized LOC104442036)
